Organism: Sphingobium algorifonticola. Proteins placed by automatic annotation (unreviewed entries).

Member: ribonucleoside-diphosphate reductase (EC 1.17.4.1). Genes: ENE74_06215 (A0A437J8P3), ENE74_06200 (A0A437J8Q6)
  a 2'-deoxyribonucleoside 5'-diphosphate + [thioredoxin]-disulfide + H2O = a ribonucleoside 5'-diphosphate + [thioredoxin]-dithiol [RHEA:23252]

Pathway: DNA replication (genetic information processing) in Sphingobium algorifonticola.
